Predicted complex AKT2-FRG1-UBE2O
Organism: Homo sapiens
Complex Portal accession: CPX-16948

Components:
1. AKT2 (RAC-beta serine/threonine-protein kinase, UniProt P31751)
2. FRG1 (Protein FRG1, UniProt Q14331)
3. UBE2O ((E3-independent) E2 ubiquitin-conjugating enzyme, UniProt Q9C0C9)

hu.MAP: huMAP3_13151.1
Evidence: machine learning method evidence used in automatic assertion (ECO:0008004)